Organism: Chenopodium quinoa
Source: MapMan bin assignment (MapMan store resource 546)

Genes assigned to this bin (6):
aur62002658-ra, aur62008777-ra, aur62019488-ra, aur62025461-ra, aur62030126-ra, aur62036148-ra

MapMan bin: DNA damage response > homologous recombination repair (HR) > BRCC regulatory holo-complex > BRCA1-BARD1 E3 ubiquitin ligase heterodimer > component BRCA1/BARD1
Identifier: 14.3.1.1.1
Parent bin: DNA damage response > homologous recombination repair (HR) > BRCC regulatory holo-complex > BRCA1-BARD1 E3 ubiquitin ligase heterodimer
